A KEGG organism pathway
Organism: Artibeus jamaicensis (Jamaican fruit-eating bat) (Eukaryotes > Animals > Mammals > Chiroptera)
The steps and any description are KEGG's general ones. This genome's genes are matched to them by orthology.

## Genes
- PSMA2 (119034617): proteasome subunit alpha type-2 [K02726; EC 3.4.25.1]
- PSMB1 (119034917): proteasome subunit beta type-1 [K02732; EC 3.4.25.1]
- PSMD4 (119035018): 26S proteasome non-ATPase regulatory subunit 4 isoform X3 [K03029]
- PSMA8 (119036180): proteasome subunit alpha-type 8 [K02731; EC 3.4.25.1]
- PSMD12 (119036277): 26S proteasome non-ATPase regulatory subunit 12 [K03035]
- PSMC5 (119036290): 26S proteasome regulatory subunit 8 [K03066]
- PSMB11 (119037238): LOW QUALITY PROTEIN: proteasome subunit beta type-11 [K11598; EC 3.4.25.1]
- PSME1 (119037298): proteasome activator complex subunit 1 isoform X1 [K06696]
- PSMB5 (119037312): proteasome subunit beta type-5 [K02737; EC 3.4.25.1]
- PSME2 (119037321): proteasome activator complex subunit 2 isoform X1 [K06697]
- PSMC1 (119037883): 26S proteasome regulatory subunit 4 [K03062]
- PSMC4 (119040442): 26S proteasome regulatory subunit 6B [K03063]
- IFNG (119042309): interferon gamma [K04687]
- PSMA6 (119042355): proteasome subunit alpha type-6 isoform X1 [K02730; EC 3.4.25.1]
- PSMD6 (119042405): 26S proteasome non-ATPase regulatory subunit 6 [K03037]
- SEM1 (119042895): 26S proteasome complex subunit SEM1 [K10881]
- 119043170: proteasome maturation protein [K11599]
- PSMB6 (119043212): proteasome subunit beta type-6 [K02738; EC 3.4.25.1]
- PSMA3 (119045120): proteasome subunit alpha type-3 [K02727; EC 3.4.25.1]
- PSMD14 (119045645): 26S proteasome non-ATPase regulatory subunit 14 [K03030]
- PSMD3 (119045752): 26S proteasome non-ATPase regulatory subunit 3 [K03033]
- PSMB3 (119045787): proteasome subunit beta type-3 [K02735; EC 3.4.25.1]
- PSMD8 (119046729): 26S proteasome non-ATPase regulatory subunit 8 [K03031]
- PSMF1 (119047699): proteasome inhibitor PI31 subunit isoform X1 [K06700]
- PSMD11 (119047838): 26S proteasome non-ATPase regulatory subunit 11 [K03036]
- PSMB4 (119048111): proteasome subunit beta type-4 [K02736; EC 3.4.25.1]
- PSMB8 (119049934): proteasome subunit beta type-8 [K02740; EC 3.4.25.1]
- PSMB9 (119049936): proteasome subunit beta type-9 [K02741; EC 3.4.25.1]
- PSME3 (119051831): proteasome activator complex subunit 3 [K06698]
- PSMB2 (119052383): proteasome subunit beta type-2 [K02734; EC 3.4.25.1]
- PSMA1 (119053088): proteasome subunit alpha type-1 [K02725; EC 3.4.25.1]
- PSMD1 (119054299): 26S proteasome non-ATPase regulatory subunit 1 [K03032]
- PSMA5 (119054563): proteasome subunit alpha type-5 [K02729; EC 3.4.25.1]
- PSMA7 (119055344): proteasome subunit alpha type-7 [K02731; EC 3.4.25.1]
- ADRM1 (119055367): proteasomal ubiquitin receptor ADRM1 isoform X1 [K06691]
- 119056326: 20S proteasome subunit beta 1 [K02738; EC 3.4.25.1]
- PSMD2 (119056444): 26S proteasome non-ATPase regulatory subunit 2 [K03028]
- 119056675: proteasome maturation protein [K11599]
- PSMC6 (119056989): 26S proteasome regulatory subunit 10B [K03064]
- PSMA4 (119057256): proteasome subunit alpha type-4 [K02728; EC 3.4.25.1]
- PSME4 (119058941): proteasome activator complex subunit 4 isoform X1 [K06699]
- PSMD9 (119060767): 26S proteasome non-ATPase regulatory subunit 9 [K06693]
- PSMD13 (119060970): 26S proteasome non-ATPase regulatory subunit 13 [K03039]
- PSMB10 (119061881): proteasome subunit beta type-10 isoform X1 [K02733; EC 3.4.25.1]
- PSMD7 (119061931): 26S proteasome non-ATPase regulatory subunit 7 [K03038]
- 119062394: 26S proteasome complex subunit SEM1-like [K10881]
- PSMB7 (119062599): proteasome subunit beta type-7 [K02739; EC 3.4.25.1]
- PSMC3 (119064475): 26S proteasome regulatory subunit 6A [K03065]
- POMP (119064955): proteasome maturation protein [K11599]
- PSMC2 (119065618): 26S proteasome regulatory subunit 7 [K03061]

This pathway is Proteasome - Artibeus jamaicensis (Jamaican fruit-eating bat).
KEGG pathway ajm03050
Class: Genetic Information Processing > Folding, sorting and degradation

The proteasome is a protein-destroying apparatus involved in many essential cellular functions, such as regulation of cell cycle, cell differentiation, signal transduction pathways, antigen processing for appropriate immune responses, stress signaling, inflammatory responses, and apoptosis. It is capable of degrading a variety of cellular proteins in a rapid and timely fashion and most substrate proteins are modified by ubiquitin before their degradation by the proteasome. The proteasome is a large protein complex consisting of a proteolytic core called the 20S particle and ancillary factors that regulate its activity in various ways. The most common form is the 26S proteasome containing one 20S core particle and two 19S regulatory particles that enable the proteasome to degrade ubiquitinated proteins by an ATP-dependent mechanism. Another form is the immunoproteasome containing two 11S regulatory particles, PA28 alpha and PA28 beta, which are induced by interferon gamma under the conditions of intensified immune response. Other regulatory particles include PA28 gamma and PA200. Although PA28 gamma also belongs to a family of activators of the 20S proteasome, it is localized within the nucleus and forms a homoheptamer. PA28 gamma has been implicated in the regulation of cell cycle progression and apoptosis. PA200 has been identified as a large nuclear protein that stimulates proteasomal hydrolysis of peptides.

## Related pathways
- Ubiquitin mediated proteolysis
